XMP biosynthesis via de novo pathway in Capnocytophaga felis

Class: Purine metabolism. Proteins placed by automatic annotation (unreviewed entries).

Sub-pathway: XMP from IMP
Step 1 of 1: IMP dehydrogenase (EC 1.1.1.205). Genes: guaB (RCZ01_23620, A0A5M4BC59)
  IMP + NAD(+) + H2O = XMP + NADH + H(+) [RHEA:11708]
